Pathway: Peroxisome - Bacillus paramobilis
KEGG pathway bpam04146
Organism: Bacillus paramobilis (Prokaryotes > Bacteria > Bacilli > Bacillus)
Projected from a reference pathway through KEGG orthologs, so not all of it need apply to this organism.
Only part of this genome's gene assignments is listed here.
Class: Cellular Processes > Transport and catabolism

Peroxisomes are essential organelles that play a key role in redox signalling and lipid homeostasis. They contribute to many crucial metabolic processes such as fatty acid oxidation, biosynthesis of ether lipids and free radical detoxification. The biogenesis of peroxisomes starts with the early peroxins PEX3, PEX16 and PEX19 and proceeds via several steps. The import of membrane proteins into peroxisomes needs PEX19 for recognition, targeting and insertion via docking at PEX3. Matrix proteins in the cytosol are recognized by peroxisomal targeting signals (PTS) and transported to the docking complex at the peroxisomal membrane. Peroxisomes' deficiencies lead to severe and often fatal inherited peroxisomal disorders (PD). PDs are usually classified in two groups. The first group is disorders of peroxisome biogenesis which include Zellweger syndrome, and the second group is single peroxisomal enzyme deficiencies.

[Genes]
icd (AABL52_04570): isocitrate dehydrogenase [K00031; EC 1.1.1.42]
mvaB (AABL52_14775): hydroxymethylglutaryl-CoA lyase [K01640; EC 4.1.3.4]
AABL52_04895: long-chain-fatty-acid--CoA ligase [K01897; EC 6.2.1.3]
sodC (AABL52_02920): superoxide dismutase, Cu-Zn family [K04565; EC 1.15.1.1]
